Glutathione metabolism in Paenibacillus algorifonticola

Class: Sulfur metabolism. Proteins placed by automatic annotation (unreviewed entries).

Member: glutathione gamma-glutamate hydrolase (EC 3.4.19.13); gamma-glutamyltransferase (EC 2.3.2.2). Genes: SAMN04487969_11526 (A0A1I2G8C8)
  glutathione + H2O = L-cysteinylglycine + L-glutamate [RHEA:28807]
  an N-terminal (5-L-glutamyl)-[peptide] + an alpha-amino acid = 5-L-glutamyl amino acid + an N-terminal L-alpha-aminoacyl-[peptide] [RHEA:23904]
  an S-substituted glutathione + H2O = an S-substituted L-cysteinylglycine + L-glutamate [RHEA:59468]
